1-deoxy-D-xylulose 5-phosphate biosynthesis in Nocardiopsis aegyptia

Class: Metabolic intermediate biosynthesis. Proteins placed by automatic annotation (unreviewed entries).

Sub-pathway: 1-deoxy-D-xylulose 5-phosphate from D-glyceraldehyde 3-phosphate and pyruvate
Step 1 of 1: 1-deoxy-D-xylulose-5-phosphate synthase (EC 2.2.1.7). Genes: dxs (HNR10_005438, A0A7Z0ETC5)
  D-glyceraldehyde 3-phosphate + pyruvate + H(+) = 1-deoxy-D-xylulose 5-phosphate + CO2 [RHEA:12605]
